Glycogen biosynthesis in Jeotgalibaca arthritidis

Class: Glycan biosynthesis. Proteins placed by automatic annotation (unreviewed entries).

Member: glucose-1-phosphate adenylyltransferase (EC 2.7.7.27). Genes: glgC (G7057_00695, A0A6G7K799)
  alpha-D-glucose 1-phosphate + ATP + H(+) = ADP-alpha-D-glucose + diphosphate [RHEA:12120]
Other members. Genes: glgB (G7057_00700, A0A6G7K798)
